IMP biosynthesis via salvage pathway in Hafnia paralvei

Class: Purine metabolism. Proteins placed by automatic annotation (unreviewed entries).

Sub-pathway: IMP from hypoxanthine
Step 1 of 1: hypoxanthine phosphoribosyltransferase (EC 2.4.2.8). Genes: CJD50_21080 (A0A2A2M761)
  GMP + diphosphate = guanine + 5-phospho-alpha-D-ribose 1-diphosphate [RHEA:25424]
  IMP + diphosphate = hypoxanthine + 5-phospho-alpha-D-ribose 1-diphosphate [RHEA:17973]

Sub-pathway: IMP from inosine
Step 1 of 1: inosine kinase (EC 2.7.1.73). Genes: gsk (CJD50_20845, A0A2A2M852)
  guanosine + ATP = GMP + ADP + H(+) [RHEA:27710]
  inosine + ATP = IMP + ADP + H(+) [RHEA:21140]
